Pathway: Glyoxylate and dicarboxylate metabolism - Frigidibacter mobilis
KEGG pathway daa00630
Organism: Frigidibacter mobilis (Prokaryotes > Bacteria > Alphaproteobacteria > Frigidibacter)
Projected from a reference pathway through KEGG orthologs, so not all of it need apply to this organism.
Class: Metabolism > Carbohydrate metabolism

[Ethylmalonyl pathway (module M00373, complete in this genome)]
1. Acetyl-CoA => Acetoacetyl-CoA. 2 Acetyl-CoA <=> CoA + Acetoacetyl-CoA (R00238, EC 2.3.1.9). Catalysed by acetyl-CoA C-acetyltransferase: AKL17_3427, AKL17_3p0178, AKL17_3096, AKL17_4662, AKL17_0126, AKL17_0161.
2. Acetoacetyl-CoA => (R)-3-Hydroxybutanoyl-CoA. (R)-3-Hydroxybutanoyl-CoA + NADP+ <=> Acetoacetyl-CoA + NADPH + H+ (R01977, EC 1.1.1.36). Catalysed by acetoacetyl-CoA reductase: AKL17_0160.
3. (R)-3-Hydroxybutanoyl-CoA => Crotonoyl-CoA. (R)-3-Hydroxybutanoyl-CoA <=> Crotonoyl-CoA + H2O (R03027, EC 4.2.1.55). Catalysed by 3-hydroxybutyryl-CoA dehydratase: AKL17_0943.
4. Crotonoyl-CoA => (2S)-Ethylmalonyl-CoA. (2S)-Ethylmalonyl-CoA + NADP+ <=> Crotonoyl-CoA + CO2 + NADPH + H+ (R09291, EC 1.3.1.85). Catalysed by crotonyl-CoA carboxylase/reductase: AKL17_0912.
5. (2S)-Ethylmalonyl-CoA <=> (2R)-Ethylmalonyl-CoA (R09979, EC 5.1.99.1). Catalysed by methylmalonyl-CoA/ethylmalonyl-CoA epimerase: AKL17_1163.
6. (2R)-Ethylmalonyl-CoA <=> (2S)-Methylsuccinyl-CoA (R09292, EC 5.4.99.63). Catalysed by ethylmalonyl-CoA mutase: AKL17_0910.
7. (2S)-Methylsuccinyl-CoA => 2-Methylfumaryl-CoA. (2S)-Methylsuccinyl-CoA + Electron-transferring flavoprotein <=> 2-Methylfumaryl-CoA + Reduced electron-transferring flavoprotein (R09293, EC 1.3.8.12). Catalysed by (2S)-methylsuccinyl-CoA dehydrogenase: AKL17_0387.
8. 2-Methylfumaryl-CoA => L-erythro-3-Methylmalyl-CoA. L-erythro-3-Methylmalyl-CoA <=> 2-Methylfumaryl-CoA + H2O (R05076, EC 4.2.1.148). Catalysed by 2-methylfumaryl-CoA hydratase: AKL17_3640.
9. L-erythro-3-Methylmalyl-CoA => Propanoyl-CoA + Glyoxylate. Propanoyl-CoA + Glyoxylate <=> L-erythro-3-Methylmalyl-CoA (R00934, EC 4.1.3.24). Catalysed by malyl-CoA/(S)-citramalyl-CoA lyase: AKL17_3598.
10. Glyoxylate <=> L-Malyl-CoA. L-Malyl-CoA <=> Acetyl-CoA + Glyoxylate (R00473, EC 4.1.3.24). Catalysed by malyl-CoA/(S)-citramalyl-CoA lyase: AKL17_3598.
11. L-Malyl-CoA => (S)-Malate. L-Malyl-CoA + H2O <=> (S)-Malate + CoA (R10612, EC 3.1.2.30). Catalysed by (3S)-malyl-CoA thioesterase: AKL17_3637.
12. From the product of step 9: Propanoyl-CoA => (S)-Methylmalonyl-CoA. ATP + Propanoyl-CoA + HCO3- <=> ADP + Orthophosphate + (S)-Methylmalonyl-CoA (R01859, EC 6.4.1.3). Catalysed by propionyl-CoA carboxylase alpha subunit: AKL17_2393; propionyl-CoA carboxylase beta subunit: AKL17_2399; acetyl-CoA/propionyl-CoA/long-chain acyl-CoA carboxylase, biotin carboxylase, biotin carboxyl carrier protein: AKL17_4463.
13. (S)-Methylmalonyl-CoA => (R)-Methylmalonyl-CoA. (R)-Methylmalonyl-CoA <=> (S)-Methylmalonyl-CoA (R02765, EC 5.1.99.1). Catalysed by methylmalonyl-CoA/ethylmalonyl-CoA epimerase: AKL17_1163.
14. (R)-Methylmalonyl-CoA <=> Succinyl-CoA (R00833, EC 5.4.99.2). Catalysed by methylmalonyl-CoA mutase: AKL17_2390.

[Photorespiration (module M00532, partly present)]
1. D-Ribulose 1,5-bisphosphate => 2-Phosphoglycolate + 3-Phospho-D-glycerate. D-Ribulose 1,5-bisphosphate + Oxygen <=> 3-Phospho-D-glycerate + 2-Phosphoglycolate (R03140, EC 4.1.1.39). Catalysed by ribulose-bisphosphate carboxylase large chain: AKL17_0212; ribulose-bisphosphate carboxylase small chain: AKL17_0211.
2. 2-Phosphoglycolate => Glycolate. 2-Phosphoglycolate + H2O <=> Glycolate + Orthophosphate (R01334, EC 3.1.3.18). Catalysed by phosphoglycolate phosphatase: AKL17_0458, AKL17_0207, AKL17_2335, AKL17_2769.
3. Glycolate + Oxygen <=> Glyoxylate + Hydrogen peroxide (R00475, EC 1.1.3.15). Catalysed by glycolate dehydrogenase FAD-linked subunit: AKL17_3142; glycolate dehydrogenase FAD-binding subunit: AKL17_3141; glycolate dehydrogenase iron-sulfur subunit: AKL17_3139.
4. Hydrogen peroxide => Oxygen. 2 Hydrogen peroxide <=> Oxygen + 2 H2O (R00009, EC 1.11.1.6). Catalysed by catalase: AKL17_0206, AKL17_2099.
5. From the product of step 3: Glyoxylate + L-Glutamate => 2-Oxoglutarate + Glycine. Glycine + 2-Oxoglutarate <=> Glyoxylate + L-Glutamate (R00372, EC 2.6.1.44). Catalysed by alanine-glyoxylate transaminase / serine-glyoxylate transaminase / serine-pyruvate transaminase: AKL17_3039.
* Alternative to step 5: Glyoxylate => Glycine. L-Alanine + Glyoxylate <=> Pyruvate + Glycine (R00369, EC 2.6.1.44). Catalysed by alanine-glyoxylate transaminase / serine-glyoxylate transaminase / serine-pyruvate transaminase: AKL17_3039.
6. Glycine => L-Serine. 5,10-Methylenetetrahydrofolate + Glycine + H2O <=> Tetrahydrofolate + L-Serine (R00945, EC 2.1.2.1). Catalysed by glycine hydroxymethyltransferase: AKL17_0200, AKL17_3452.
7. L-Serine + Glyoxylate <=> Hydroxypyruvate + Glycine (R00588, EC 2.6.1.45). Catalysed by alanine-glyoxylate transaminase / serine-glyoxylate transaminase / serine-pyruvate transaminase: AKL17_3039.
8. Hydroxypyruvate => D-Glycerate. D-Glycerate + NAD+ <=> Hydroxypyruvate + NADH + H+ (R01388, EC 1.1.1.26, 1.1.1.81). Catalysed by glyoxylate reductase: AKL17_0627; glyoxylate/hydroxypyruvate reductase: AKL17_3202, AKL17_3707, AKL17_0997, AKL17_0706. Alternatively: D-Glycerate + NADP+ <=> Hydroxypyruvate + NADPH + H+ (R01392, EC 1.1.1.79, 1.1.1.81). Catalysed by glyoxylate/hydroxypyruvate reductase: AKL17_3202, AKL17_3707, AKL17_0997, AKL17_0706.
9. D-Glycerate => 3-Phospho-D-glycerate. Reaction R01514. No gene is listed for this step.
10. From the product of step 7: Glycine => Ammonia. Glycine + Tetrahydrofolate + NAD+ <=> 5,10-Methylenetetrahydrofolate + Ammonia + CO2 + NADH + H+ (R01221, EC 1.4.1.27). Catalysed by glycine cleavage system P protein (glycine dehydrogenase): AKL17_2919; dihydrolipoyl dehydrogenase: AKL17_3626, AKL17_2795; glycine cleavage system T protein (aminomethyltransferase): AKL17_0243, AKL17_2921, AKL17_0241, AKL17_0582; glycine cleavage system H protein: AKL17_2920.

[Glyoxylate cycle (module M00012, partly present)]
1. Acetyl-CoA + Oxaloacetate <=> Citrate. Citrate + CoA <=> Acetyl-CoA + H2O + Oxaloacetate (R00351, EC 2.3.3.1). Catalysed by citrate synthase: AKL17_1969, AKL17_4339.
2. Citrate <=> cis-Aconitate. Citrate <=> cis-Aconitate + H2O (R01325, EC 4.2.1.3). Catalysed by aconitate hydratase: AKL17_1681.
3. cis-Aconitate <=> Isocitrate. Isocitrate <=> cis-Aconitate + H2O (R01900, EC 4.2.1.3). Catalysed by aconitate hydratase: AKL17_1681.
4. Isocitrate => Glyoxylate. Reaction R00479. No gene is listed for this step.
5. Acetyl-CoA + Glyoxylate => (S)-Malate. (S)-Malate + CoA <=> Acetyl-CoA + H2O + Glyoxylate (R00472, EC 2.3.3.9). Catalysed by malate synthase: AKL17_1983. Alternatively: Reaction R00473 (AKL17_3598), as in step 10 of module M00373. Then: Reaction R10612 (AKL17_3637), as in step 11 of module M00373.
6. (S)-Malate <=> Oxaloacetate. (S)-Malate + NAD+ <=> Oxaloacetate + NADH + H+ (R00342, EC 1.1.1.37). Catalysed by malate dehydrogenase: AKL17_3634.

[Further reactions]
* Formate <=> CO2. Formate + NAD+ <=> H+ + CO2 + NADH (R00519, EC 1.17.1.9). Catalysed by formate dehydrogenase major subunit: AKL17_0824; formate dehydrogenase iron-sulfur subunit: AKL17_0823; formate dehydrogenase subunit gamma: AKL17_0822.
* Glycolate <=> Glyoxylate. Glycolate + NADP+ <=> Glyoxylate + NADPH + H+ (R00465, EC 1.1.1.79). Catalysed by glyoxylate/hydroxypyruvate reductase: AKL17_3202, AKL17_3707, AKL17_0997, AKL17_0706.
* Glycolate => Glyoxylate. Glycolate + Acceptor <=> Glyoxylate + Reduced acceptor (R00476, EC 1.1.99.14). Catalysed by glycolate dehydrogenase FAD-linked subunit: AKL17_3142; glycolate dehydrogenase FAD-binding subunit: AKL17_3141; glycolate dehydrogenase iron-sulfur subunit: AKL17_3139.
* Glycolate <=> Glyoxylate. Glycolate + NAD+ <=> Glyoxylate + NADH + H+ (R00717, EC 1.1.1.26). Catalysed by glyoxylate reductase: AKL17_0627.
* L-Glutamate => L-Glutamine. ATP + L-Glutamate + Ammonia <=> ADP + Orthophosphate + L-Glutamine (R00253, EC 6.3.1.2). Catalysed by glutamine synthetase: AKL17_1460, AKL17_1462, AKL17_0577, AKL17_2648.
* D-Glycerate => 2-Phospho-D-glycerate. D-Glycerate + ATP <=> 2-Phospho-D-glycerate + ADP (R08572, EC 2.7.1.165). Catalysed by glycerate 2-kinase: AKL17_3189, AKL17_1644.
* Acetate => Acetyl-CoA. ATP + Acetate + CoA <=> AMP + Diphosphate + Acetyl-CoA (R00235, EC 6.2.1.1). Catalysed by acetyl-CoA synthetase: AKL17_0305, AKL17_4474.
* 4-Hydroxy-2-oxoglutarate <=> Pyruvate + Glyoxylate (R00470, EC 4.1.3.42). Catalysed by 2-dehydro-3-deoxyphosphogluconate aldolase / (4S)-4-hydroxy-2-oxoglutarate aldolase: AKL17_2489.
* N-Formylderivatives => Formate. 10-Formyltetrahydrofolate + H2O <=> Formate + Tetrahydrofolate (R00944, EC 3.5.1.10). Catalysed by formyltetrahydrofolate deformylase: AKL17_0253, AKL17_2728.
* N-Formylderivatives => Formate. L-Formylkynurenine + H2O <=> Formate + L-Kynurenine (R01959, EC 3.5.1.9). Catalysed by arylformamidase: AKL17_2054, AKL17_3271.
* meso-Tartaric acid <=> 2-Hydroxy-3-oxosuccinate. meso-Tartaric acid + NAD+ <=> 2-Hydroxy-3-oxosuccinate + NADH + H+ (R02545, EC 1.1.1.93). Catalysed by tartrate dehydrogenase/decarboxylase / D-malate dehydrogenase: AKL17_3217, AKL17_1643.
* (R,R)-Tartaric acid <=> 2-Hydroxy-3-oxosuccinate. (R,R)-Tartaric acid + NAD+ <=> 2-Hydroxy-3-oxosuccinate + NADH + H+ (R06180, EC 1.1.1.93). Catalysed by tartrate dehydrogenase/decarboxylase / D-malate dehydrogenase: AKL17_3217, AKL17_1643.

[Compounds on the reference map, across all species]
Oxygen; CO2; Ammonia; Pyruvate; Acetyl-CoA; L-Glutamate; 2-Oxoglutarate; Hydrogen peroxide; Acetate; Oxaloacetate; Glycine; Succinate; Glyoxylate; Formate; L-Glutamine; L-Serine; Succinyl-CoA; Propanoyl-CoA; Glycerone phosphate; Butanoyl-CoA; (S)-Malate; Citrate; Glycolate; Hydroxypyruvate; 3-Phospho-D-glycerate; Oxalate; D-Glycerate; Glycolaldehyde; Isocitrate; Oxalyl-CoA; Acetoacetyl-CoA; cis-Aconitate; meso-Tartaric acid; 2-Phospho-D-glycerate; (S)-Methylmalonyl-CoA; Formyl-CoA; Crotonoyl-CoA; Pentanoyl-CoA; (R,R)-Tartaric acid; Dihydroxyfumarate; 2-Phosphoglycolate; 4-Hydroxy-2-oxoglutarate; 2-Hydroxy-3-oxopropanoate; D-Ribulose 1,5-bisphosphate; (R)-Methylmalonyl-CoA; Ethylene glycol; Mesaconate; 3-Ethylmalate; 3-Oxalomalate; 3-Propylmalate; Formyl phosphate; 2-Hydroxy-3-oxoadipate; 2-Hydroxy-3-oxosuccinate; trans-2,3-Epoxysuccinate; (R)-3-Hydroxybutanoyl-CoA; L-threo-3-Methylaspartate; L-Malyl-CoA; L-erythro-3-Methylmalyl-CoA; 2-Methylfumaryl-CoA; N-Formylderivatives; (2S)-Ethylmalonyl-CoA; (2S)-Methylsuccinyl-CoA; (2R)-Ethylmalonyl-CoA; D-Ribulose 1-phosphate

[Modules complete in this genome]
* Ethylmalonyl pathway (M00373)
* Propanoyl-CoA metabolism, propanoyl-CoA => succinyl-CoA (M00741)
* Glycine cleavage system (M00621)

[Related pathways]
* Glycolysis / Gluconeogenesis; Citrate cycle (TCA cycle); Pentose phosphate pathway; Ascorbate and aldarate metabolism; Fatty acid degradation; Purine metabolism; Alanine, aspartate and glutamate metabolism; Glycine, serine and threonine metabolism; Pyruvate metabolism; Carbon fixation by Calvin cycle; Vitamin B6 metabolism; Nitrogen metabolism
